DNA replication - Neoehrlichia mikurensis
KEGG pathway nmik03030
Organism: Neoehrlichia mikurensis (Prokaryotes > Bacteria > Alphaproteobacteria > Neoehrlichia)
Projected from a reference pathway through KEGG orthologs, so not all of it need apply to this organism.
Class: Genetic Information Processing > Replication and repair

A complex network of interacting proteins and enzymes is required for DNA replication. Generally, DNA replication follows a multistep enzymatic pathway. At the DNA replication fork, a DNA helicase (DnaB or MCM complex) precedes the DNA synthetic machinery and unwinds the duplex parental DNA in cooperation with the SSB or RPA. On the leading strand, replication occurs continuously in a 5 to 3 direction, whereas on the lagging strand, DNA replication occurs discontinuously by synthesis and joining of short Okazaki fragments. In prokaryotes, the leading strand replication apparatus consists of a DNA polymerase (pol III core), a sliding clamp (beta), and a clamp loader (gamma delta complex). The DNA primase (DnaG) is needed to form RNA primers. Normally, during replication of the lagging-strand DNA template, an RNA primer is removed either by an RNase H or by the 5 to 3 exonuclease activity of DNA pol I, and the DNA ligase joins the Okazaki fragments. In eukaryotes, three DNA polymerases (alpha, delta, and epsilon) have been identified. DNA primase forms a permanent complex with DNA polymerase alpha. PCNA and RFC function as a clamp and a clamp loader. FEN 1 and RNase H1 remove the RNA from the Okazaki fragments and DNA ligase I joins the DNA.

## Genes
  dnaQ (LUA81_04600): DNA polymerase III subunit epsilon [K02342; EC 2.7.7.7]
  dnaE (LUA81_03060): DNA polymerase III subunit alpha [K02337; EC 2.7.7.7]
  dnaX (LUA81_01920): DNA polymerase III subunit gamma/tau [K02343; EC 2.7.7.7]
  LUA81_03555: AAA family ATPase [K02341; EC 2.7.7.7]
  dnaN (LUA81_01270): DNA polymerase III subunit beta [K02338; EC 2.7.7.7]
  LUA81_00300: replicative DNA helicase [K02314; EC 5.6.2.3]
  ssb (LUA81_03505): single-stranded DNA-binding protein [K03111]
  rnhA (LUA81_01100): ribonuclease HI [K03469; EC 3.1.26.4]
  LUA81_02975: ribonuclease HII [K03470; EC 3.1.26.4]
  ligA (LUA81_00995): NAD-dependent DNA ligase LigA [K01972; EC 6.5.1.2]
